# RNA processing > RNA modification > dihydrouridylation > tRNA dihydrouridine synthase

Organism: Panicum hallii
Source: MapMan bin assignment (PLAZA 5.0)

Genes assigned to this bin (4):
- Pahal.4G016700
- Pahal.7G016800
- Pahal.7G077400
- Pahal.7G231400

Identifier: 16.5.4.1
Parent bin: RNA processing > RNA modification > dihydrouridylation
